A KEGG organism pathway
Organism: Candidatus Contubernalis alkaliaceticus (Prokaryotes > Bacteria > other Bacillota > Contubernalis)
Genes are placed on KEGG's reference pathway by orthology. The organism may not use every step.

Reaction sequence 1
Step 1: UDP-glucose => UDP-glucuronate. UDP-glucose + H2O + 2 NAD+ <=> UDP-glucuronate + 2 NADH + 2 H+ (R00286, EC 1.1.1.22). Catalysed by UDPglucose 6-dehydrogenase: HUE98_16175.
Step 2: UDP-glucuronate <=> UDP-D-galacturonate (R01385, EC 5.1.3.6). Catalysed by UDP-glucuronate 4-epimerase: HUE98_16365.

This pathway is Ascorbate and aldarate metabolism - Candidatus Contubernalis alkaliaceticus.
KEGG pathway calk00053
Class: Metabolism > Carbohydrate metabolism

Modules complete in this genome
  UDP-GlcA/GalA biosynthesis, UDP-Glc => UDP-GlcA => UDP-GalA (M00999)
